Glycogen metabolism in Smithornis capensis

Class: Glycan biosynthesis. Proteins placed by automatic annotation (unreviewed entries).

Other members. Genes: Phkb (SMICAP_R12477, A0A7K8QTG0), Phka2 (SMICAP_R05385, A0A7K8QW14), Phka1 (SMICAP_R13726, A0A7K8QWK4)
